Exopolysaccharide biosynthesis - Hymenobacter volaticus
KEGG pathway hvl00543
Organism: Hymenobacter volaticus (Prokaryotes > Bacteria > Bacteroidota > Hymenobacter)
Genes are placed on KEGG's reference pathway by orthology. The organism may not use every step.
Class: Metabolism > Glycan biosynthesis and metabolism

Extracellular polysaccharides or exopolysaccharides (EPS) are diverse macromolecules synthesized by microorganisms and secreted into the surrounding environment. Major parts of biofilms for bacterial communities are formed by exopolysaccharides, such as colonic acid, alginate, Psl polysaccharide, poly-N-acetyl-glucosamine and vibrio polysaccharide. Other examples of EPSs include amylovoran and stewartan in plant-pathogenic bacteria, as well as industrially used xanthan.

Genes:
  MUN86_00335: WcaI family glycosyltransferase [K03208]
  MUN86_00340: WcaF family extracellular polysaccharide biosynthesis acetyltransferase [K03818; EC 2.3.1.-]
  MUN86_01540: undecaprenyl/decaprenyl-phosphate alpha-N-acetylglucosaminyl 1-phosphate transferase [K02851; EC 2.7.8.33, 2.7.8.35]
  MUN86_07620: glycosyltransferase [K11936; EC 2.4.1.-]
  MUN86_22810: glycosyltransferase [K11936; EC 2.4.1.-]
  MUN86_04670: serine O-acetyltransferase [K00640; EC 2.3.1.30]
